L-tyrosine degradation I in Roseitalea porphyridii
Subsystem of Roseitalea-porphyridii (paromita98/RECONSTRUCTION-OF-GENOME-SCALE-METABOLIC-MODEL), a genome-scale metabolic model of Roseitalea porphyridii. It holds 8 reactions and 5 genes.

reaction | equation | compartment | EC | gene rule | PMID
rxn00483_c0: L-Tryptophan:2-oxoglutarate aminotransferase | 2-Oxoglutarate + L-Tryptophan <=> L-Glutamate + Indolepyruvate | cytosol | 2.6.1.1, 2.6.1.57, 2.6.1.27 | NZ_CP036532_1_2778055_2776880 or NZ_CP036532_1_3059299_3058163 | -
rxn01947_c0: 5-Hydroxy-L-tryptophan:2-oxoglutarate aminotransferase | 2-Oxoglutarate + 5-Hydroxy-L-tryptophan <=> L-Glutamate + 5-Hydroxyindolepyruvate | cytosol | 2.6.1.1, 2.6.1.57, 2.6.1.27 | NZ_CP036532_1_2778055_2776880 or NZ_CP036532_1_3059299_3058163 | -
rxn00999_c0: Phenylpyruvate:oxygen oxidoreductase (hydroxylating,decarboxylating) | O2 + Phenylpyruvate => CO2 + 2-Hydroxyphenylacetate | cytosol | 1.13.11.27 | NZ_CP036532_1_1602864_1603931 | -
rxn01827_c0: 4-Hydroxyphenylpyruvate:oxygen oxidoreductase (hydroxylating,decarboxylating) | O2 + p-hydroxyphenylpyruvate => CO2 + Homogentisate | cytosol | 1.13.11.27 | NZ_CP036532_1_1602864_1603931 | -
rxn01825_c0: Homogentisate:oxygen 1,2-oxidoreductase (decyclizing) | O2 + Homogentisate => H+ + 4-Maleylacetoacetate | cytosol | 1.13.11.5 | NZ_CP036532_1_1660786_1662141 | -
rxn02276_c0: 4-Maleylacetoacetate cis-trans-isomerase | 4-Maleylacetoacetate <=> Fumarylacetoacetate | cytosol | 5.2.1.2 | NZ_CP036532_1_1668085_1668684 | -
rxn00993_c0: 4-fumarylacetoacetate fumarylhydrolase | H2O + Fumarylacetoacetate => H+ + Fumarate + Acetoacetate | cytosol | 3.7.1.2 | - | -
rxn02728_c0: 3-Maleylpyruvate cis-trans-isomerase | Maleylpyruvate <=> 3-Fumarylpyruvate | cytosol | 5.2.1.2 | - | -